ent-kaurene biosynthesis I

Organism: Brassica rapa FPsc
Source: Brapa_fpscCyc enzyme list, placed on PMN pathways by enzyme name (computationally predicted pathway/genome database)

Identifier: PWY-5032
Pathway class: Gibberellin and Gibberellin Precursor Biosynthesis
Part of: superpathway of gibberellin GA12 biosynthesis
Linked pathways: ent-kaurene -> GA12 biosynthesis
Evidence in the reference record: experimental

Summary (from the reference record of this pathway):
General information: The biosynthesis of ent-kaurene represents the first committed step in the biosynthesis of gibberellins in the terpenoid biosynthesis. As diterpenoids, gibberellins are synthesized from the geranylgeranyl diphosphate (GGPP), which is also an essential precursor in the biosynthesis of several isoprenoids necessary for plant growth and development such as carotenoids, prenyl quinines, chlorophylls and formation of geranygeranylated proteins. GGPP synthase catalyzes the condensation of IPP (originating, in plants, from the plastidic methylerythritol phosphate pathway I) with an allylic prenyl diphosphate FPP to give GGPP. Cyclization of the linear GGPP to the tetracyclic ent-kaurene occurs in two steps; first GGPP is converted to the bicyclic compound ent-copalyl diphosphate by an enzyme called copalyl diphosphate synthase (CPS) which is then converted to ent-kaurene by an ent-kaurene synthase (KS). In Arabidopsis, these enzymes have been shown to be localized in plastids. In the fungi Gibberella fujikuroi and Phaeosphaeria spp. CPS and KS activities reside in the same protein, albeit in separate catalytic sites [PMID 9268298, 10644675, 10803977]. In plants, however, both activities are carried by two separate enzymes. In Arabidopsis CPS transcripts are present in much lower quantities than those of KS transcripts, indicating that CPS may act as a bottle-neck regulator functioning as a branch point in terpenoid biosynthesis, and committing to the synthesis of ent-kaurenoids and GAs.

Steps:
1. geranylgeranyl diphosphate => (-)-ent-copalyl diphosphate (EC 5.5.1.13; 5.5.1.13-RXN)
   enzyme: ent-copalyl diphosphate synthase, encoded by Brara.I00186, Brara.C02792
2. (-)-ent-copalyl diphosphate => diphosphate + ent-kaurene (EC 4.2.3.19; 4.2.3.19-RXN)
   enzyme: ent-kaurene synthase, encoded by Brara.G03667

Genes (3): Brara.I00186, Brara.C02792, Brara.G03667
